A KEGG organism pathway
Organism: Nisaea acidiphila (Prokaryotes > Bacteria > Alphaproteobacteria > Nisaea)
Derived from the reference map by orthology, which does not show that the pathway is active here.

## Reaction sequence 1
1) L-Aspartate => 4-Phospho-L-aspartate. ATP + L-Aspartate <=> ADP + 4-Phospho-L-aspartate (R00480, EC 2.7.2.4). Catalysed by aspartate kinase: NUH88_06915, NUH88_15700.
2) 4-Phospho-L-aspartate => L-Aspartate 4-semialdehyde. L-Aspartate 4-semialdehyde + Orthophosphate + NADP+ <=> 4-Phospho-L-aspartate + NADPH + H+ (R02291, EC 1.2.1.11). Catalysed by aspartate-semialdehyde dehydrogenase: NUH88_11465.
3) L-Aspartate 4-semialdehyde => (2S,4S)-4-Hydroxy-2,3,4,5-tetrahydrodipicolinate. L-Aspartate 4-semialdehyde + Pyruvate <=> (2S,4S)-4-Hydroxy-2,3,4,5-tetrahydrodipicolinate + H2O (R10147, EC 4.3.3.7). Catalysed by 4-hydroxy-tetrahydrodipicolinate synthase: dapA (NUH88_01755), NUH88_10270.
4) (2S,4S)-4-Hydroxy-2,3,4,5-tetrahydrodipicolinate => 2,3,4,5-Tetrahydrodipicolinate. 2,3,4,5-Tetrahydrodipicolinate + NAD+ + H2O <=> (2S,4S)-4-Hydroxy-2,3,4,5-tetrahydrodipicolinate + NADH + H+ (R04198, EC 1.17.1.8). Catalysed by 4-hydroxy-tetrahydrodipicolinate reductase: dapB (NUH88_10725). Alternatively: 2,3,4,5-Tetrahydrodipicolinate + NADP+ + H2O <=> (2S,4S)-4-Hydroxy-2,3,4,5-tetrahydrodipicolinate + NADPH + H+ (R04199, EC 1.17.1.8). Catalysed by 4-hydroxy-tetrahydrodipicolinate reductase: dapB.
5) 2,3,4,5-Tetrahydrodipicolinate => N-Succinyl-2-L-amino-6-oxoheptanedioate. Succinyl-CoA + 2,3,4,5-Tetrahydrodipicolinate + H2O <=> CoA + N-Succinyl-2-L-amino-6-oxoheptanedioate (R04365, EC 2.3.1.117). Catalysed by 2,3,4,5-tetrahydropyridine-2,6-dicarboxylate N-succinyltransferase: dapD (NUH88_09815).
6) N-Succinyl-2-L-amino-6-oxoheptanedioate <=> N-Succinyl-LL-2,6-diaminoheptanedioate. N-Succinyl-LL-2,6-diaminoheptanedioate + 2-Oxoglutarate <=> N-Succinyl-2-L-amino-6-oxoheptanedioate + L-Glutamate (R04475, EC 2.6.1.17). Catalysed by acetylornithine/N-succinyldiaminopimelate aminotransferase: NUH88_09580; N-succinyldiaminopimelate aminotransferase: NUH88_00925.
7) N-Succinyl-LL-2,6-diaminoheptanedioate => LL-2,6-Diaminoheptanedioate. N-Succinyl-LL-2,6-diaminoheptanedioate + H2O <=> Succinate + LL-2,6-Diaminoheptanedioate (R02734, EC 3.5.1.18). Catalysed by succinyl-diaminopimelate desuccinylase: dapE (NUH88_09810).
8) LL-2,6-Diaminoheptanedioate <=> meso-2,6-Diaminoheptanedioate (R02735, EC 5.1.1.7). Catalysed by diaminopimelate epimerase: dapF (NUH88_11395).
9) meso-2,6-Diaminoheptanedioate => L-Lysine. meso-2,6-Diaminoheptanedioate <=> L-Lysine + CO2 (R00451, EC 4.1.1.20). Catalysed by diaminopimelate decarboxylase: lysA (NUH88_12190).

## Further reactions
  2-Oxoadipate <=> L-2-Aminoadipate. L-2-Aminoadipate + 2-Oxoglutarate <=> 2-Oxoadipate + L-Glutamate (R01939, EC 2.6.1.39). Catalysed by 2-aminoadipate transaminase: NUH88_19240.
  meso-2,6-Diaminoheptanedioate => UDP-N-acetylmuramoyl-L-alanyl-gamma-D-glutamyl-meso-2,6-diaminopimelate. ATP + UDP-N-acetylmuramoyl-L-alanyl-D-glutamate + meso-2,6-Diaminoheptanedioate <=> ADP + Orthophosphate + UDP-N-acetylmuramoyl-L-alanyl-gamma-D-glutamyl-meso-2,6-diaminopimelate (R02788, EC 6.3.2.13). Catalysed by UDP-N-acetylmuramoyl-L-alanyl-D-glutamate--2,6-diaminopimelate ligase: NUH88_17025.
  UDP-N-acetylmuramoyl-L-alanyl-gamma-D-glutamyl-meso-2,6-diaminopimelate => UDP-N-acetylmuramoyl-L-alanyl-D-glutamyl-6-carboxy-L-lysyl-D-alanyl-D-alanine. ATP + UDP-N-acetylmuramoyl-L-alanyl-gamma-D-glutamyl-meso-2,6-diaminopimelate + D-Alanyl-D-alanine <=> ADP + Orthophosphate + UDP-N-acetylmuramoyl-L-alanyl-D-glutamyl-6-carboxy-L-lysyl-D-alanyl-D-alanine (R04617, EC 6.3.2.10). Catalysed by UDP-N-acetylmuramoyl-tripeptide--D-alanyl-D-alanine ligase: murF (NUH88_17020).
  L-Homoserine <=> L-Aspartate 4-semialdehyde. L-Homoserine + NAD+ <=> L-Aspartate 4-semialdehyde + NADH + H+ (R01773, EC 1.1.1.3). Catalysed by homoserine dehydrogenase: NUH88_20955.
  L-Homoserine <=> L-Aspartate 4-semialdehyde. L-Homoserine + NADP+ <=> L-Aspartate 4-semialdehyde + NADPH + H+ (R01775, EC 1.1.1.3). Catalysed by homoserine dehydrogenase: NUH88_20955.

Name of this pathway: Lysine biosynthesis - Nisaea acidiphila
KEGG pathway naci00300
Class: Metabolism > Amino acid metabolism

## Modules complete in this genome
  Lysine biosynthesis, succinyl-DAP pathway, aspartate => lysine (M00016)
